A KEGG organism pathway
Organism: Acidianus sp. HS-5 (Prokaryotes > Archaea > Thermoproteota > Acidianus)
Genes are placed on KEGG's reference pathway by orthology. The organism may not use every step.

## Reactions
Propanoyl-CoA <=> Propenoyl-CoA. Electron-transferring flavoprotein + Propanoyl-CoA <=> Reduced electron-transferring flavoprotein + Propenoyl-CoA (R04432, EC 1.3.8.1). Catalysed by butyryl-CoA dehydrogenase: HS5_18470.
Propenoyl-CoA <=> 3-Hydroxypropionyl-CoA. 3-Hydroxypropionyl-CoA <=> Propenoyl-CoA + H2O (R03045, EC 4.2.1.17). Catalysed by enoyl-CoA hydratase: HS5_23710.
beta-Alanine <=> 3-Oxopropanoate. beta-Alanine + 2-Oxoglutarate <=> 3-Oxopropanoate + L-Glutamate (R00908, EC 2.6.1.19, 2.6.1.55). Catalysed by 4-aminobutyrate aminotransferase: HS5_05130; taurine---2-oxoglutarate transaminase: HS5_17950.
beta-Alanine => D-4'-Phosphopantothenate. ATP + (R)-4-Phosphopantoate + beta-Alanine <=> AMP + Diphosphate + D-4'-Phosphopantothenate (R09379, EC 6.3.2.36). Catalysed by 4-phosphopantoate---beta-alanine ligase: HS5_10040.
5,6-Dihydrouracil <=> 3-Ureidopropionate. 5,6-Dihydrouracil + H2O <=> 3-Ureidopropionate (R02269, EC 3.5.2.2). Catalysed by dihydropyrimidinase: HS5_17740, HS5_17790.
3-Ureidopropionate <=> beta-Alanine. 3-Ureidopropionate + H2O <=> beta-Alanine + CO2 + Ammonia (R00905, EC 3.5.1.6). Catalysed by beta-ureidopropionase: HS5_17760.

Name of this pathway: beta-Alanine metabolism - Acidianus sp. HS-5
KEGG pathway acih00410
Class: Metabolism > Metabolism of other amino acids
